L-fucose degradation in Blautia hydrogenotrophica DSM 10507

Class: Carbohydrate degradation. Proteins placed by automatic annotation (unreviewed entries).

Sub-pathway: L-lactaldehyde and glycerone phosphate from L-fucose
Step 1 of 3: L-fucose isomerase (EC 5.3.1.25). Genes: fucI (RUMHYD_00129, C0CH16)
  L-fucose = L-fuculose [RHEA:17233]
